Organism: Pan troglodytes
Source: TargetScanHuman 8.0
Method: default predictions from seed matches in 3' UTRs; a lower score predicts stronger repression; sites lie in this species' sequence aligned to the human 3' UTR, and genes are matched by the human symbol

Cumulative weighted context++ score -0.4 or lower (70):
MRPL43, ANAPC15, ERBB4, ING1, SLC10A6, PSEN1, ATOH8, PLAG1, DOK6, ARHGEF12, STX16, ALKBH5, KIAA0825, ZNF385B, CTDSPL2, E2F6, WDR82, PAK3, MCL1, RPS21, KLF7, HELZ, PAK4, ANKRD13A, RUNX1T1,
KCNJ2, ST6GALNAC5, SMIM14, EN2, ARHGEF15, MYCN, ZNF618, NSF, LOC100610062, TCF4, OSMR, ZC3H11A, MSANTD2, AL626787.1, FHDC1, GRB7, KRAS, MMP19, CCND1, AP2M1, FLI1, CLSTN1, IL17RD, SLC15A1, SLC16A6,
CNBP, LRATD1, CBX7, ZBTB5, SRSF2, KCNE1, STMN1, SOS2, ING5, AL590483.1, CALM1, CNOT6, PLAU, DCAF7, GNAO1, NOVA1, SLC39A5, HOXD13, ABCB8, UBP1

Score from -0.4 to -0.2 (121):
- AAK1 (AP2 associated kinase 1)
- ABI2 (abl interactor 2)
- AC010336.1
- ADAMTSL3 (ADAMTS like 3)
- ADCY9 (adenylate cyclase 9)
- AJUBA (ajuba LIM protein)
- ANKFY1 (ankyrin repeat and FYVE domain containing 1)
- ARHGAP19 (Rho GTPase activating protein 19)
- ARMC1 (armadillo repeat containing 1)
- ATP5PB (ATP synthase peripheral stalk-membrane subunit b)
- ATXN1 (ataxin 1)
- BAK1 (BCL2 antagonist/killer 1)
- BAZ2A (bromodomain adjacent to zinc finger domain 2A)
- BCL2L2 (BCL2 like 2)
- C18orf32
- CALB1 (calbindin 1)
- CAPRIN1 (cell cycle associated protein 1)
- CD34 (CD34 molecule)
- CDC50A (cell division cycle 50 P4-ATPase accessory subunit A)
- CLCC1 (chloride channel CLIC like 1)
- CLOCK (clock circadian regulator)
- CSRNP3 (cysteine and serine rich nuclear protein 3)
- CTIF (cap binding complex dependent translation initiation factor)
- CXXC4 (CXXC finger protein 4)
- DBN1 (drebrin 1)
- DDR1 (discoidin domain receptor tyrosine kinase 1)
- DENND5B (DENN domain containing 5B)
- DNAJB9 (DnaJ heat shock protein family (Hsp40) member B9)
- DNAJC13 (DnaJ heat shock protein family (Hsp40) member C13)
- DUSP7 (dual specificity phosphatase 7)
- DYNLL2 (dynein light chain LC8-type 2)
- EBAG9 (estrogen receptor binding site associated antigen 9)
- ERBIN (erbb2 interacting protein)
- ETS1 (ETS proto-oncogene 1, transcription factor)
- ETV1 (ETS variant transcription factor 1)
- FAIM2 (Fas apoptotic inhibitory molecule 2)
- FAM131B (family with sequence similarity 131 member B)
- FAM168B (family with sequence similarity 168 member B)
- FAT4 (FAT atypical cadherin 4)
- FOCAD (focadhesin)
- FOXN2 (forkhead box N2)
- GDF11 (growth differentiation factor 11)
- GLIPR2 (GLI pathogenesis related 2)
- GPR27 (G protein-coupled receptor 27)
- GREM1 (gremlin 1, DAN family BMP antagonist)
- GSG1L (GSG1 like)
- GSR (glutathione-disulfide reductase)
- GXYLT1 (glucoside xylosyltransferase 1)
- HEG1 (heart development protein with EGF like domains 1)
- HYI (hydroxypyruvate isomerase (putative))
- IGFBP5 (insulin like growth factor binding protein 5)
- INO80 (INO80 complex ATPase subunit)
- INO80D (INO80 complex subunit D)
- IRF2BPL (interferon regulatory factor 2 binding protein like)
- JMY (junction mediating and regulatory protein, p53 cofactor)
- KIT (KIT proto-oncogene, receptor tyrosine kinase)
- KLHL2 (kelch like family member 2)
- KMT2E (lysine methyltransferase 2E (inactive))
- LAMC1 (laminin subunit gamma 1)
- LAMC2 (laminin subunit gamma 2)
- LAMP2 (lysosome associated membrane protein 2)
- LRP4 (LDL receptor related protein 4)
- LRRC8A (leucine rich repeat containing 8 VRAC subunit A)
- LUC7L3 (LUC7 like 3 pre-mRNA splicing factor)
- MAP3K3 (mitogen-activated protein kinase kinase kinase 3)
- MAPK10 (mitogen-activated protein kinase 10)
- MED14 (mediator complex subunit 14)
- MMP16 (matrix metallopeptidase 16)
- MOCS2 (molybdenum cofactor synthesis 2)
- MYLK (myosin light chain kinase)
- NAV3 (neuron navigator 3)
- NPAS4 (neuronal PAS domain protein 4)
- NRIP1 (nuclear receptor interacting protein 1)
- NT5DC3 (5'-nucleotidase domain containing 3)
- NT5E (5'-nucleotidase ecto)
- PCDH1 (protocadherin 1)
- PET117 (PET117 cytochrome c oxidase chaperone)
- PIKFYVE (phosphoinositide kinase, FYVE-type zinc finger containing)
- PLXNC1 (plexin C1)
- PPARGC1A (PPARG coactivator 1 alpha)
- PPIF (peptidylprolyl isomerase F)
- PPP2R5C (protein phosphatase 2 regulatory subunit B'gamma)
- PPTC7 (protein phosphatase targeting COQ7)
- PRR14L (proline rich 14 like)
- PTEN (phosphatase and tensin homolog)
- RAD51L3-RFFL
- RFFL (ring finger and FYVE like domain containing E3 ubiquitin protein ligase)
- RGL1 (ral guanine nucleotide dissociation stimulator like 1)
- RNF222 (ring finger protein 222)
- RSF1 (remodeling and spacing factor 1)
- SACK1F (scaffolding CK1 anchoring protein F)
- SCYL3 (SCY1 like pseudokinase 3)
- SEPN1
- SF3B1 (splicing factor 3b subunit 1)
- SIAH1 (siah E3 ubiquitin protein ligase 1)
- SKAP2 (src kinase associated phosphoprotein 2)
- SLC30A9 (solute carrier family 30 member 9)
- SNX27 (sorting nexin 27)
- SON (SON DNA and RNA binding protein)
- SOX5 (SRY-box transcription factor 5)
- SP8 (Sp8 transcription factor)
- SPECC1L (sperm antigen with calponin homology and coiled-coil domains 1 like)
- SPOPL (speckle type BTB/POZ protein like)
- SRSF6 (serine and arginine rich splicing factor 6)
- SYT1 (synaptotagmin 1)
- TANC2 (tetratricopeptide repeat, ankyrin repeat and coiled-coil containing 2)
- TAOK1 (TAO kinase 1)
- TBL1XR1 (TBL1X/Y related 1)
- TBX20 (T-box transcription factor 20)
- TCEA2 (transcription elongation factor A2)
- TESK2 (testis associated actin remodelling kinase 2)
- TGFB2 (transforming growth factor beta 2)
- TGFBR3 (transforming growth factor beta receptor 3)
- TMEM260 (transmembrane protein 260)
- TNFRSF21 (TNF receptor superfamily member 21)
- TP53RK (TP53 regulating kinase)
- TPM2 (tropomyosin 2)
- XXbac-BPG32J3.20
- YWHAZ (tyrosine 3-monooxygenase/tryptophan 5-monooxygenase activation protein zeta)
- ZFYVE26 (zinc finger FYVE-type containing 26)
- ZNF248 (zinc finger protein 248)

Score weaker than -0.2, or not scored (91):
CNNM2 BRWD3 PTPRF PITX2 UBD SNX22 BEST1 SYN1 DNAJC16 IDE LPAR3 TOGARAM2 C6orf195 FARP1 CTB-54O9.9 N4BP3 CADM1 BICD2 ZHX3 RBMS1 DYRK1A MRPL3 SRSF7 SLC43A2 CSRNP1
CSNK2B-LY6G5B-1181 SLC35D1 FUBP1 PDE10A HIC2 IKZF3 ABHD17A TSC1 DYRK2 CELSR2 CLCN5 ETV6 EED TRIB2 CECR2 ZNF608 LOXL4 KHNYN DNAJB1 C2orf49 CCAR1 KIAA1549L FAF1 TP53INP1 NUFIP2
KLHL15 SLC31A1 JADE2 CD47 FLRT3 ZNF207 ANK3 RORA SKP1 DST ARHGAP39 LGR4 SEC31B ENTPD1 SORCS1 NOP9 SLF2 BRPF1 RBM8A MBNL3 GMFB ASAP1 SNRPD3 RFX3 DIO2
PSD4 HNRNPUL2 PLEKHA7 NEDD4L ARNT TSPAN31 C1GALT1 IGSF3 C6orf132 B4GALNT3 GSE1 MSI2 KMT2A CREBRF GABRQ CDK17

microRNA family: miR-193 (seed ACUGGCC)
Members: ptr-miR-193a AACUGGCCUACAAAGUCCCAGU; ptr-miR-193b AACUGGCCCUCAAAGUCCCGCU
